Heme A biosynthesis in Sphingomonas carotinifaciens

Class: Porphyrin-containing compound metabolism. Proteins placed by automatic annotation (unreviewed entries).

Sub-pathway: heme A from heme O
Step 1 of 1: heme a synthase (EC 1.17.99.9). Genes: ctaA (SAMN05216557_101158, A0A1G7EYG4)
  Fe(II)-heme o + 2 A + H2O = Fe(II)-heme a + 2 AH2 [RHEA:63388]
